Butanoate metabolism in Ruthenibacterium lactatiformans 585 1
Subsystem of AGORA2 Ruthenibacterium lactatiformans 585 1, a genome-scale metabolic model of Ruthenibacterium lactatiformans 585 1, version 2.01. It holds 3 reactions and 2 genes.

reaction | equation | compartment | EC | gene rule | PMID
acyl-CoA dehydrogenase (butanoyl-CoA) | crotonoyl-CoA(4-) + H+ + NADH <-> Butanoyl-CoA + NAD+ | cytosol | 1.3.8.1 | TQ39_RS14365 | -
R R butanediol dehydrogenase | R R 2 3 Butanediol + NAD+ <-> (R)-Acetoin + H+ + NADH | cytosol | 1.1.1.4 | TQ39_RS03815 | -
(S,S)-Butane-2,3-diol:NAD+ oxidoreductase | (S,S)-2,3-Butanediol + NAD+ <-> (S)-Acetoin + H+ + NADH | cytosol | 1.1.1.76 | TQ39_RS03815 | -